IMP biosynthesis via salvage pathway in Jhaorihella thermophila

Class: Purine metabolism. Proteins placed by automatic annotation (unreviewed entries).

Sub-pathway: IMP from hypoxanthine
Step 1 of 1: hypoxanthine phosphoribosyltransferase (EC 2.4.2.8). Genes: SAMN05421751_10849 (A0A1H5WIP7)
  GMP + diphosphate = guanine + 5-phospho-alpha-D-ribose 1-diphosphate [RHEA:25424]
  IMP + diphosphate = hypoxanthine + 5-phospho-alpha-D-ribose 1-diphosphate [RHEA:17973]
